A KEGG organism pathway
Organism: Thauera chlorobenzoica (Prokaryotes > Bacteria > Betaproteobacteria > Thauera)
Projected from a reference pathway through KEGG orthologs, so not all of it need apply to this organism.

Reactions
  L-Selenocysteine => L-Alanine + Hydrogen selenide. L-Selenocysteine + Reduced acceptor <=> Hydrogen selenide + L-Alanine + Acceptor (R03599, EC 4.4.1.16). Catalysed by cysteine desulfurase / selenocysteine lyase: Tchl_2212.
  Hydrogen selenide => Selenophosphoric acid. ATP + Hydrogen selenide + H2O <=> AMP + Selenophosphoric acid + Orthophosphate (R03595, EC 2.7.9.3). Catalysed by selenide, water dikinase: Tchl_2643.
  Selenate => Adenylyl selenate. ATP + Selenate <=> Diphosphate + Adenylyl selenate (R04929, EC 2.7.7.4). Catalysed by sulfate adenylyltransferase subunit 1: Tchl_0696; sulfate adenylyltransferase subunit 2: Tchl_0697.
  L-Selenocystathionine => Selenohomocysteine. L-Selenocystathionine + H2O <=> Selenohomocysteine + Ammonia + Pyruvate (R04941, EC 4.4.1.13). Catalysed by cysteine-S-conjugate beta-lyase: Tchl_0503.
  Selenohomocysteine => L-Selenomethionine. Selenohomocysteine + 5-Methyltetrahydropteroyltri-L-glutamate <=> L-Selenomethionine + Tetrahydropteroyltri-L-glutamate (R09365, EC 2.1.1.13). Catalysed by 5-methyltetrahydrofolate--homocysteine methyltransferase: Tchl_2708, Tchl_1383.
  L-Selenomethionine => Selenomethionyl-tRNA(Met). ATP + L-Selenomethionine + tRNA(Met) <=> AMP + Diphosphate + Selenomethionyl-tRNA(Met) (R04773, EC 6.1.1.10). Catalysed by methionyl-tRNA synthetase: Tchl_1840.
  Selenite => Hydrogen selenide. Hydrogen selenide + 3 NADP+ + 3 H2O <=> Selenite + 3 NADPH + 5 H+ (R03596, EC 1.8.1.9). Catalysed by thioredoxin reductase (NADPH): Tchl_2913.
  Methylselenic acid => Methaneselenol. 2 NADPH + 2 H+ + Methylselenic acid <=> 2 NADP+ + 2 H2O + Methaneselenol (R09372, EC 1.8.1.9). Catalysed by thioredoxin reductase (NADPH): Tchl_2913.

Name of this pathway: Selenocompound metabolism - Thauera chlorobenzoica
KEGG pathway tcl00450
Class: Metabolism > Metabolism of other amino acids
